5-phospho-alpha-D-ribose 1-diphosphate biosynthesis in Rothia dentocariosa

Class: Metabolic intermediate biosynthesis. Proteins placed by automatic annotation (unreviewed entries).

Sub-pathway: 5-phospho-alpha-D-ribose 1-diphosphate from D-ribose 5-phosphate (route I)
Step 1 of 1: ribose-phosphate diphosphokinase (EC 2.7.6.1). Genes: prs (CRM92_06100, A0A2A8D5U3)
  D-ribose 5-phosphate + ATP = 5-phospho-alpha-D-ribose 1-diphosphate + AMP + H(+) [RHEA:15609]
